Lipid A biosynthesis in Candidatus Tenderia electrophaga

Genome GCA_001447805.1 (Gammaproteobacteria); 9 of 9 orthologous groups present.

- LpxA, Acyl-[acyl carrier protein]--UDP-N-acetylglucosamine O-acyltransferase (COG1043; EC 2.3.1.129): Tel_08085 (ALP53120.1, 256 aa)
  a (3R)-hydroxyacyl-[ACP] + UDP-N-acetyl-alpha-D-glucosamine = a UDP-3-O-[(3R)-3-hydroxyacyl]-N-acetyl-alpha-D-glucosamine + holo-[ACP]
- LpxC, UDP-3-O-acyl-N-acetylglucosamine deacetylase (COG0774; EC 3.5.1.108): Tel_03800 (ALP52337.1, 303 aa)
  a UDP-3-O-[(3R)-3-hydroxyacyl]-N-acetyl-alpha-D-glucosamine + H2O = a UDP-3-O-[(3R)-3-hydroxyacyl]-alpha-D-glucosamine + acetate
- LpxD, UDP-3-O-[3-hydroxymyristoyl] glucosamine N-acyltransferase (COG1044; EC 2.3.1.191): Tel_08075 (ALP53118.1, 337 aa)
  a UDP-3-O-[(3R)-3-hydroxyacyl]-alpha-D-glucosamine + a (3R)-hydroxyacyl-[ACP] = a UDP-2-N,3-O-bis[(3R)-3-hydroxyacyl]-alpha-D-glucosamine + holo-[ACP] + H(+)
- LpxB, Lipid A disaccharide synthetase (COG0763; EC 2.4.1.182): Tel_08090 (ALP53121.1, 385 aa)
  a lipid X + a UDP-2-N,3-O-bis[(3R)-3-hydroxyacyl]-alpha-D-glucosamine = a lipid A disaccharide + UDP + H(+)
- LpxK, Tetraacyldisaccharide-1-P 4'-kinase (Lipid A 4'-kinase) (COG1663; EC 2.7.1.130): Tel_09690 (ALP53400.1, 325 aa)
  a lipid A disaccharide + ATP = a lipid IVA + ADP + H(+)
- KdsA, 3-deoxy-D-manno-octulosonic acid (KDO) 8-phosphate synthase (COG2877; EC 2.5.1.55): Tel_08145 (ALP54781.1, 277 aa)
  D-arabinose 5-phosphate + phosphoenolpyruvate + H2O = 3-deoxy-alpha-D-manno-2-octulosonate-8-phosphate + phosphate
- KdsB, CMP-2-keto-3-deoxyoctulosonic acid synthetase (COG1212; EC 2.7.7.38): Tel_09680 (ALP53399.1, 259 aa)
  3-deoxy-alpha-D-manno-oct-2-ulosonate + CTP = CMP-3-deoxy-beta-D-manno-octulosonate + diphosphate
- KdtA, 3-deoxy-D-manno-octulosonic-acid transferase (COG1519; EC 2.4.99.12;EC 2.4.99.13): Tel_02950 (ALP52187.1, 428 aa)
  a lipid IVA + CMP-3-deoxy-beta-D-manno-octulosonate = an alpha-Kdo-(2->6)-lipid IVA + CMP + H(+); an alpha-Kdo-(2->6)-lipid IVA + CMP-3-deoxy-beta-D-manno-octulosonate = an alpha-Kdo-(2->4)-alpha-Kdo-(2->6)-lipid IVA + CMP + H(+)
- LpxP, Palmitoleoyl-ACP: Kdo2-lipid-IV acyltransferase (COG1560; EC 2.3.1.242): Tel_02955 (ALP52188.1, 310 aa), Tel_14935 (ALP54336.1, 294 aa)
  (9Z)-hexadecenoyl-[ACP] + alpha-Kdo-(2->4)-alpha-Kdo-(2->6)-lipid IVA (E. coli) = (9Z)-hexadecenoyl-(Kdo)2-lipid IVA (E. coli) + holo-[ACP]
